Organism: Ketobacter alkanivorans. Proteins placed by automatic annotation (unreviewed entries).

Member: UDP-glucose 4-epimerase (EC 5.1.3.2). Genes: galE (Kalk_00295, A0A2K9LFF8)
  UDP-alpha-D-glucose = UDP-alpha-D-galactose [RHEA:22168]

Pathway: galactose metabolism (carbohydrate metabolism) in Ketobacter alkanivorans.
